# DNA damage response > nucleotide excision repair (NER) > XPF-ERCC1 DNA repair endonuclease complex

Organism: Tripterygium wilfordii
Source: MapMan bin assignment (PLAZA 5.0)

DNA damage response > nucleotide excision repair (NER) > XPF-ERCC1 DNA repair endonuclease complex > endonuclease component XPF (1):
- TWI81G0509

DNA damage response > nucleotide excision repair (NER) > XPF-ERCC1 DNA repair endonuclease complex > scaffolding component ERCC1 (1):
TWI56G0624

Identifier: 14.6.4
Parent bin: DNA damage response > nucleotide excision repair (NER)
Child terms with annotated genes: DNA damage response > nucleotide excision repair (NER) > XPF-ERCC1 DNA repair endonuclease complex > endonuclease component XPF (1); DNA damage response > nucleotide excision repair (NER) > XPF-ERCC1 DNA repair endonuclease complex > scaffolding component ERCC1 (1)
